Glycine and Serine Metabolism in Thermus caliditerrae YIM 77777
Subsystem of EMBL GEMs Thermus caliditerrae YIM 77777, a genome-scale metabolic model of Thermus caliditerrae YIM 77777. It holds 10 reactions and 10 genes.
The model file names no subsystems; reactions are grouped by the subsystem or pathway that their identifiers have in BiGG, VMH, KEGG or MetaCyc, so a group may be only a fragment of its pathway.

reaction | equation | compartment | EC | gene rule | PMID
Alanine glyoxylate aminotransferase  irreversible | L-Alanine + Glyoxylate <-> Glycine + Pyruvate | cytosol | 2.6.1.44 | WP_038043534.1 | -
Glycine hydroxymethyltransferase, reversible | L-Serine + 5,6,7,8-Tetrahydrofolate <-> Glycine + H2O + 5,10-Methylenetetrahydrofolate | cytosol | 2.1.2.1 | WP_038047936.1 | -
Glycine C-acetyltransferase | Acetyl-CoA + Glycine <-> L-2-Amino-3-oxobutanoate + CoA | cytosol | 2.3.1.37 | WP_038048104.1 | -
D-serine dehydrogenase | NADP+ + D-Serine <-> 2-Aminomalonate semialdehyde + H+ + NADPH | cytosol | - | WP_038046362.1 | -
L-serine dehydrogenase | NADP+ + L-Serine <-> 2-Aminomalonate semialdehyde + H+ + NADPH | cytosol | 1.1.1.276 | WP_038046362.1 | -
Glycerate kinase | ATP + (R)-Glycerate -> D-Glycerate 2-phosphate + ADP + H+ | cytosol | 2.7.1.31 | WP_038045655.1 | -
Phosphoglycerate dehydrogenase | 3-Phospho-D-glycerate + NAD+ -> 3-Phosphohydroxypyruvate + H+ + NADH | cytosol | 1.1.1.95 | WP_038046317.1 | -
Phosphoserine transaminase | 3-Phosphohydroxypyruvate + L-Glutamate -> 2-Oxoglutarate + O-Phospho-L-serine | cytosol | 2.6.1.52 | - | -
L-serine deaminase | L-Serine -> Ammonium + Pyruvate | cytosol | 4.3.1.19 | WP_038048992.1 or (WP_038046076.1 and WP_038046672.1) | -
L-threonine dehydrogenase | NAD+ + L-Threonine -> L-2-Amino-3-oxobutanoate + H+ + NADH | cytosol | 1.1.1.103 | WP_038047175.1 | -